EMBL GEMs Virgibacillus subterraneus CGMCC 1 7734: TCA cycle
Organism: Virgibacillus subterraneus CGMCC 1 7734
3 reactions and 5 genes.
The model file names no subsystems; reactions are grouped by the subsystem or pathway that their identifiers have in BiGG, VMH, KEGG or MetaCyc, so a group may be only a fragment of its pathway.

- ATP + Bicarbonate + Pyruvate → ADP + H+ + Oxaloacetate + Phosphate in the cytosol. Pyruvate carboxylase (EC 6.4.1.1), encoded by WP_092492834.1 or WP_092505134.1 or (WP_092492834.1 and WP_092492835.1).
- NAD+ + Dihydrolipoamide → H+ + NADH + Lipoamide in the cytosol. Pyruvate dehydrogenase (dihydrolipoamide dehydrogenase) reversible (EC 1.8.1.4), encoded by WP_092493089.1 or WP_092503473.1.
- 2-Oxoglutarate + H+ + Lipoamide ⇌ CO2 + S Succinyldihydrolipoamide in the cytosol. Oxoglutarate dehydrogenase (lipoamide) (EC 1.2.4.2), no gene assigned.